A KEGG organism pathway
Organism: Tachyglossus aculeatus (Australian echidna) (Eukaryotes > Animals > Mammals > Monotremata)
Projected from a reference pathway through KEGG orthologs, so not all of it need apply to this organism.
Only part of this genome's gene assignments is listed here.

[Interactions and regulation (reference wiring, genes placed by orthology)]
* 119934295 [IL1B] activates IL1R1/IL1RAP.
* IL1R1/IL1RAP indirectly activates MAPK13 group (MAPK13, MAPK14, MAPK11, MAPK12) and MTOR.
* MTOR indirectly induces expression of IRF4/119931685 [IRF4], RORC and RORA.
* MAPK13 group indirectly induces expression of IRF4/119931685 [IRF4], RORC and RORA.
* TGFB1 activates TGFBR1/TGFBR2.
* TGFBR1/TGFBR2 activates SMAD2/SMAD3/SMAD4.
* SMAD2/SMAD3/SMAD4 induces expression of RORC, RORA and IL23R/IL12RB1.
* IL6 activates the complex of JAK1/JAK2 + IL6R/IL6ST.
* IL23A activates the complex of JAK2 + TYK2 + IL23R/IL12RB1.
* IL21R/IL2RG activates STAT3.
* STAT3 induces expression of RORC, RORA, IL23R/IL12RB1, IL17A, 119949828 [IL17F] and IL22.
* IL6R/IL6ST activates STAT3.
* IL23R/IL12RB1 activates STAT3.
* CD4 binds LCK.
* LCK activates 119950537 [ZAP70].
* 119950537 [ZAP70] activates LAT.
* LAT activates PLCG1.
* LAT indirectly activates MAPK3, MAPK13 group and MAPK8/MAPK10/MAPK9.
* PLCG1 activates D-myo-Inositol 1,4,5-trisphosphate and Diacylglycerol.
* Diacylglycerol activates PRKCQ.
* MAPK13 group activates JUN by phosphorylation.
* MAPK3 activates FOS by phosphorylation.
* MAPK8/MAPK10/MAPK9 activates JUN by phosphorylation.
* Calcium cation activates PPP3CB group (PPP3CB, PPP3CC, PPP3CA, PPP3R1).
* PPP3CB group activates NFATC2/NFATC1/NFATC3 by dephosphorylation.
* NFATC2/NFATC1/NFATC3 induces expression of IL17A, 119949828 [IL17F] and IL22.
* The complex of HSP90AA1/HSP90AB1 + AHR/119930703 [AHR] indirectly activates IL17A, 119949828 [IL17F] and IL22.
* The complex of RORC + RORA induces expression of IL17A, 119949828 [IL17F] and IL22.
* The complex of 119921075 [TRAV] + CD3E + CD3G + CD3D + CD247 binds 119950537 [ZAP70].
* CHUK/IKBKB/IKBKG phosphorylates NFKBIB/NFKBIA/NFKBIE.
* IL4R/IL2RG activates STAT6.
* IL27/EBI3 activates the complex of JAK1/JAK2 + TYK2.
* IFNG activates the complex of JAK1/JAK2 + IFNGR1/IFNGR2.
* IFNGR1/IFNGR2 activates STAT1.
* STAT1 induces expression of TBX21.
* TBX21 inhibits RUNX1.
* RUNX1 induces expression of RORC.
* SMAD2/SMAD3/SMAD4 induces expression of FOXP3.
* 119947609 [IL2] activates the complex of JAK1/JAK3 + IL2RA/IL2RB/IL2RG.
* Retinoate indirectly activates the complex of RARA + RXRA/RXRB/RXRG.
* The complex of RARA + RXRA/RXRB/RXRG induces expression of FOXP3.
* IL2RA/IL2RB/IL2RG activates STAT5B.
* STAT5B induces expression of FOXP3.
* FOXP3 binds RUNX1.
* FOXP3 inhibits RORC.
* RORC induces expression of IL17A, 119949828 [IL17F] and IL22.

[Genes]
* PLCG1 (119931346): phosphatidylinositol phospholipase C, gamma-1 [K01116; EC 3.1.4.11]
* NFKB1 (119947659): nuclear factor NF-kappa-B p105 subunit [K02580]
* NFKBIB (119945840): NF-kappa-B inhibitor beta [K02581]
* HSP90AA1 (119924523): molecular chaperone HtpG [K04079]
* HSP90AB1 (119940694): molecular chaperone HtpG [K04079]
* PPP3CB (119925901): serine/threonine-protein phosphatase 2B catalytic subunit [K04348; EC 3.1.3.16]
* PPP3CC (119928491): serine/threonine-protein phosphatase 2B catalytic subunit [K04348; EC 3.1.3.16]
* PPP3CA (119947579): serine/threonine-protein phosphatase 2B catalytic subunit [K04348; EC 3.1.3.16]
* MAPK3 (119942057): mitogen-activated protein kinase 1/3 [K04371; EC 2.7.11.24]
* FOS (119925518): proto-oncogene protein c-fos [K04379]
* IL1R1 (119950474): interleukin 1 receptor type I [K04386]
* TGFBR2 (119940832): TGF-beta receptor type-2 [K04388; EC 2.7.11.30]
* MAPK8 (119925914): mitogen-activated protein kinase 8/9/10 (c-Jun N-terminal kinase) [K04440; EC 2.7.11.24]
* MAPK10 (119947643): mitogen-activated protein kinase 8/9/10 (c-Jun N-terminal kinase) [K04440; EC 2.7.11.24]
* MAPK9 (119949288): mitogen-activated protein kinase 8/9/10 (c-Jun N-terminal kinase) [K04440; EC 2.7.11.24]
* MAPK13 (119930896): p38 MAP kinase [K04441; EC 2.7.11.24]
* MAPK14 (119930897): p38 MAP kinase [K04441; EC 2.7.11.24]
* MAPK11 (119937134): p38 MAP kinase [K04441; EC 2.7.11.24]
* MAPK12 (119937152): p38 MAP kinase [K04441; EC 2.7.11.24]
* NFATC1 (119949374): nuclear factor of activated T-cells, cytoplasmic 1 [K04446]
* JAK2 (119947924): Janus kinase 2 [K04447; EC 2.7.10.2]
* JUN (119933602): transcription factor AP-1 [K04448]
* CHUK (119938078): inhibitor of nuclear factor kappa-B kinase subunit alpha [K04467; EC 2.7.11.10]
* SMAD2 (119925444): mothers against decapentaplegic homolog 2 [K04500]
* SMAD4 (119925571): mothers against decapentaplegic homolog 4 [K04501]
* 119934295: interleukin 1 beta [K04519]
* TGFBR1 (119948891): TGF-beta receptor type-1 [K04674; EC 2.7.11.30]
* IFNG (119936702): interferon gamma [K04687]
* STAT3 (119934013): signal transducer and activator of transcription 3 [K04692]
* IL1RAP (119930633): interleukin 1 receptor accessory protein [K04723]
* NFKBIA (119936543): NF-kappa-B inhibitor alpha [K04734]
* 119941757: transcription factor p65 [K04735]
* RELA (119943910): transcription factor p65 [K04735]
* IL6R (119947363): interleukin 6 receptor [K05055]
* IL6ST (119939102): interleukin 6 signal transducer [K05060]
* IL12RB1 (119919876): interleukin 12 receptor beta-1 [K05063]
* IL23R (119933264): interleukin 23 receptor [K05065]
* IL2RA (119920735): interleukin 2 receptor alpha [K05068]
* IL2RB (119937077): interleukin 2 receptor beta [K05069]
* IL2RG (119929845): interleukin 2 receptor gamma [K05070]
* IL4R (119942660): interleukin 4 receptor [K05071]
* IL21R (119942619): interleukin 21 receptor [K05075]
* IFNGR1 (119946101): interferon gamma receptor 1 [K05132]
* IFNGR2 (119945142): interferon gamma receptor 2 [K05133]
* IL6 (119922828): interleukin 6 [K05405]
* IL23A (119933701): interleukin 23 subunit alpha [K05426]
* 119947609: interleukin 2 [K05429]
* IL22 (119936696): interleukin 22 [K05445]
* IL17A (119919942): interleukin 17A [K05489]
* 119949828: interleukin 17F [K05494]
* LCK (119938126): lymphocyte cell-specific protein tyrosine kinase [K05856; EC 2.7.10.2]
* NFKBIE (119940643): NF-kappa-B inhibitor epsilon [K05872]
* PPP3R1 (119932375): serine/threonine-protein phosphatase 2B regulatory subunit [K06268]
* CD3D (119935108): T-cell surface glycoprotein CD3 delta chain [K06450]
* CD3E (119934657): T-cell surface glycoprotein CD3 epsilon chain [K06451]
* CD3G (119934964): T-cell surface glycoprotein CD3 gamma chain [K06452]
* CD247 (119938215): CD3Z antigen, zeta polypeptide [K06453]
* CD4 (119946630): T-cell surface glycoprotein CD4 [K06454]
* 119922250: LOW QUALITY PROTEIN: DLA class II histocompatibility antigen, DR-1 beta chain-like [K06752]
* 119922251: H-2 class II histocompatibility antigen, E-S beta chain isoform X1 [K06752]
* MTOR (119928157): serine/threonine-protein kinase mTOR [K07203; EC 2.7.11.1]
* IKBKB (119928394): inhibitor of nuclear factor kappa-B kinase subunit beta [K07209; EC 2.7.11.10]
* IKBKG (119930088): inhibitor of nuclear factor kappa-B kinase subunit gamma [K07210]
* 119950537: tyrosine-protein kinase ZAP-70 [K07360; EC 2.7.10.2]
* LAT (119942630): linker for activation of T cells family member 1 [K07362]
* RUNX1 (119945166): runt-related transcription factor 1 [K08367]
* RXRA (119927317): retinoid X receptor alpha [K08524]
* RXRB (119922227): retinoid X receptor beta [K08525]
* RXRG (119938416): retinoid X receptor gamma [K08526]
* RARA (119934848): retinoic acid receptor alpha [K08527]
* RORA (119928176): RAR-related orphan receptor alpha [K08532]
* RORC (119946995): RAR-related orphan receptor gamma [K08534]
* 119930703: aryl hydrocarbon receptor [K09093]
* AHR (119946378): aryl hydrocarbon receptor [K09093]
* 119931685: interferon regulatory factor 4 [K09445]
* IRF4 (119946680): interferon regulatory factor 4 [K09445]
* FOXP3 (119929914): forkhead box P3 [K10163]
* TBX21 (119934739): T-box protein 21 [K10166]
* 119921075: T cell receptor alpha chain V region [K10784]
* JAK1 (119933728): Janus kinase 1 [K11217; EC 2.7.10.2]
* JAK3 (119950342): Janus kinase 3 [K11218; EC 2.7.10.2]
* TYK2 (119949258): non-receptor tyrosine-protein kinase TYK2 [K11219; EC 2.7.10.2]
* STAT1 (119930545): signal transducer and activator of transcription 1 [K11220]
* STAT5B (119934114): signal transducer and activator of transcription 5B [K11224]
* STAT6 (119933591): signal transducer and activator of transcription 6 [K11225]
* TGFB1 (119945909): transforming growth factor beta-1 [K13375]
* NFATC2 (119931467): nuclear factor of activated T-cells, cytoplasmic 2 [K17332]
* NFATC3 (119950048): nuclear factor of activated T-cells, cytoplasmic 3 [K17333]
* PRKCQ (119921059): novel protein kinase C theta type [K18052; EC 2.7.11.13]
* IL27 (119941843): interleukin 27 subunit alpha [K22629]
* SMAD3 (119945884): mothers against decapentaplegic homolog 3 [K23605]
* EBI3 (119949638): interleukin 27 subunit beta [K24476]

The pathway described above: Th17 cell differentiation - Tachyglossus aculeatus (Australian echidna)
KEGG pathway tacu04659
Class: Organismal Systems > Immune system
